# RNA polymerase - Nitrosococcus watsonii
KEGG pathway nwa03020
Organism: Nitrosococcus watsonii (Prokaryotes > Bacteria > other Gammaproteobacteria > Nitrosococcus)
Genes are placed on KEGG's reference pathway by orthology. The organism may not use every step.
Class: Genetic Information Processing > Transcription

[Genes]
Nwat_2165: DNA-directed RNA polymerase, beta subunit [K03043; EC 2.7.7.6]
Nwat_2177: DNA-directed RNA polymerase, beta subunit [K03043; EC 2.7.7.6]
Nwat_2164: DNA-directed RNA polymerase, beta' subunit [K03046; EC 2.7.7.6]
Nwat_2176: DNA-directed RNA polymerase, beta' subunit [K03046; EC 2.7.7.6]
Nwat_2133: DNA-directed RNA polymerase, alpha subunit [K03040; EC 2.7.7.6]
Nwat_1097: DNA-directed RNA polymerase, omega subunit [K03060; EC 2.7.7.6]
